IMP biosynthesis via salvage pathway in Mystacornis crossleyi

Class: Purine metabolism. Proteins placed by automatic annotation (unreviewed entries).

Sub-pathway: IMP from hypoxanthine
Step 1 of 1: hypoxanthine phosphoribosyltransferase (EC 2.4.2.8). Genes: Hprt1 (MYSCRO_R04459, A0A7L2S8H2)
  GMP + diphosphate = guanine + 5-phospho-alpha-D-ribose 1-diphosphate [RHEA:25424]
  IMP + diphosphate = hypoxanthine + 5-phospho-alpha-D-ribose 1-diphosphate [RHEA:17973]

Not placed at a step:
Other members. Genes: Ampd3 (MYSCRO_R07545, A0A7L2SGV8)
